Organism: Corynebacterium yudongzhengii. Proteins placed by automatic annotation (unreviewed entries).

Sub-pathway: CDP-diacylglycerol from sn-glycerol 3-phosphate
Step 3 of 3: phosphatidate cytidylyltransferase (EC 2.7.7.41). Genes: DF222_06820 (A0A2U1T6D1)
  a 1,2-diacyl-sn-glycero-3-phosphate + CTP + H(+) = a CDP-1,2-diacyl-sn-glycerol + diphosphate [RHEA:16229]

Pathway: CDP-diacylglycerol biosynthesis (phospholipid metabolism) in Corynebacterium yudongzhengii.
